Lipid A biosynthesis in Catenulispora acidiphila DSM 44928

Genome GCF_000024025.1 (Actinomycetota); 1 of 9 orthologous groups present.

- LpxP, Palmitoleoyl-ACP: Kdo2-lipid-IV acyltransferase (COG1560; EC 2.3.1.242): CACI_RS11675 (WP_012786555.1, 355 aa)
  (9Z)-hexadecenoyl-[ACP] + alpha-Kdo-(2->4)-alpha-Kdo-(2->6)-lipid IVA (E. coli) = (9Z)-hexadecenoyl-(Kdo)2-lipid IVA (E. coli) + holo-[ACP]
Not found in this genome: LpxA (COG1043), LpxC (COG0774), LpxD (COG1044), LpxB (COG0763), LpxK (COG1663), KdsA (COG2877), KdsB (COG1212), KdtA (COG1519)
